Selenocysteinyl-tRNA(Sec) biosynthesis in Acinetobacter qingfengensis

Class: Aminoacyl-tRNA biosynthesis. Proteins placed by automatic annotation (unreviewed entries).

Sub-pathway: L-seryl-tRNA(Sec) from L-serine and tRNA(Sec)
Step 1 of 1: serine--tRNA ligase (EC 6.1.1.11). Genes: serS (BJI46_00145, A0A1E7RF05)
  tRNA(Ser) + L-serine + ATP = L-seryl-tRNA(Ser) + AMP + diphosphate + H(+) [RHEA:12292]
  tRNA(Sec) + L-serine + ATP = L-seryl-tRNA(Sec) + AMP + diphosphate + H(+) [RHEA:42580]
